2-deoxy-D-ribose 1-phosphate degradation in Enterococcus ratti

Class: Carbohydrate degradation. Proteins placed by automatic annotation (unreviewed entries).

Sub-pathway: D-glyceraldehyde 3-phosphate and acetaldehyde from 2-deoxy-alpha-D-ribose 1-phosphate
Step 2 of 2: deoxyribose-phosphate aldolase (EC 4.1.2.4). Genes: deoC (RV14_GL001370, A0A1L8WRP0)
  2-deoxy-D-ribose 5-phosphate = D-glyceraldehyde 3-phosphate + acetaldehyde [RHEA:12821]
